Organism: Pararhizobium mangrovi. Proteins placed by automatic annotation (unreviewed entries).

Sub-pathway: protoheme from protoporphyrin-IX
Step 1 of 1: protoporphyrin ferrochelatase (EC 4.98.1.1); coproporphyrin ferrochelatase (EC 4.99.1.9). Genes: hemH (FJU11_06785, A0A506UAG9)
  heme b + 2 H(+) = protoporphyrin IX + Fe(2+) [RHEA:22584]
  Fe-coproporphyrin III + 2 H(+) = coproporphyrin III + Fe(2+) [RHEA:49572]

Pathway: protoheme biosynthesis (porphyrin-containing compound metabolism) in Pararhizobium mangrovi.
